Isopentenyl diphosphate biosynthesis via mevalonate pathway in Companilactobacillus ginsenosidimutans

Class: Isoprenoid biosynthesis. Proteins placed by automatic annotation (unreviewed entries).

Other members. Genes: ABM34_02840 (A0A0H4QF70), ABM34_02830 (A0A0H4QNN2)
